Pathway: Pyruvate metabolism - Winslowiella toletana
KEGG pathway eto00620
Organism: Winslowiella toletana (Prokaryotes > Bacteria > Enterobacteria > Winslowiella)
Derived from the reference map by orthology, which does not show that the pathway is active here.
Class: Metabolism > Carbohydrate metabolism

[Pyruvate oxidation, pyruvate => acetyl-CoA (module M00307, complete in this genome)]
Step 1: Pyruvate + Thiamin diphosphate => 2-(alpha-Hydroxyethyl)thiamine diphosphate. Pyruvate + Thiamin diphosphate <=> 2-(alpha-Hydroxyethyl)thiamine diphosphate + CO2 (R00014, EC 1.2.4.1). Catalysed by pyruvate dehydrogenase E1 component: aceE (RIN69_04260).
Step 2: 2-(alpha-Hydroxyethyl)thiamine diphosphate + Enzyme N6-(lipoyl)lysine <=> [Dihydrolipoyllysine-residue acetyltransferase] S-acetyldihydrolipoyllysine + Thiamin diphosphate (R03270, EC 1.2.4.1). Catalysed by pyruvate dehydrogenase E1 component: aceE.
Step 3: [Dihydrolipoyllysine-residue acetyltransferase] S-acetyldihydrolipoyllysine <=> Acetyl-CoA + Enzyme N6-(dihydrolipoyl)lysine. Acetyl-CoA + Enzyme N6-(dihydrolipoyl)lysine <=> CoA + [Dihydrolipoyllysine-residue acetyltransferase] S-acetyldihydrolipoyllysine (R02569, EC 2.3.1.12). Catalysed by pyruvate dehydrogenase E2 component (dihydrolipoyllysine-residue acetyltransferase): aceF (RIN69_04265).
* Alternative to steps 1-3: Pyruvate => Acetyl-CoA. Pyruvate + CoA + NAD+ <=> Acetyl-CoA + CO2 + NADH + H+ (R00209, EC 1.2.1.104). Catalysed by pyruvate dehydrogenase E1 component: aceE; dihydrolipoyl dehydrogenase: lpdA (RIN69_04270); pyruvate dehydrogenase E2 component (dihydrolipoyllysine-residue acetyltransferase): aceF. Alternatively: 2 Reduced ferredoxin + Acetyl-CoA + CO2 + 2 H+ <=> 2 Oxidized ferredoxin + Pyruvate + CoA (R01196, EC 1.2.7.1). Catalysed by pyruvate-ferredoxin/flavodoxin oxidoreductase: nifJ (RIN69_12080). Alternatively: Pyruvate + CoA + Oxidized flavodoxin <=> Acetyl-CoA + CO2 + Reduced flavodoxin (R10866, EC 1.2.8.1). Catalysed by pyruvate-ferredoxin/flavodoxin oxidoreductase: nifJ.
Step 4: Enzyme N6-(dihydrolipoyl)lysine <=> Enzyme N6-(lipoyl)lysine. Enzyme N6-(dihydrolipoyl)lysine + NAD+ <=> Enzyme N6-(lipoyl)lysine + NADH + H+ (R07618, EC 1.8.1.4). Catalysed by dihydrolipoyl dehydrogenase: lpdA.

[Phosphate acetyltransferase-acetate kinase pathway, acetyl-CoA => acetate (module M00579, complete in this genome)]
Step 1: Acetyl-CoA <=> Acetyl phosphate. Acetyl-CoA + Orthophosphate <=> CoA + Acetyl phosphate (R00230, EC 2.3.1.8). Catalysed by phosphate acetyltransferase: pta (RIN69_15620).
Step 2: Acetyl phosphate <=> Acetate. ATP + Acetate <=> ADP + Acetyl phosphate (R00315, EC 2.7.2.1). Catalysed by acetate kinase: ackA (RIN69_15615).

[CAM (Crassulacean acid metabolism), dark (module M00168, complete in this genome)]
Step 1: Phosphoenolpyruvate + CO2 => Oxaloacetate. Orthophosphate + Oxaloacetate <=> H2O + Phosphoenolpyruvate + CO2 (R00345, EC 4.1.1.31). Catalysed by phosphoenolpyruvate carboxylase: ppc (RIN69_21600).
Step 2: Oxaloacetate <=> (S)-Malate. (S)-Malate + NAD+ <=> Oxaloacetate + NADH + H+ (R00342, EC 1.1.1.37). Catalysed by malate dehydrogenase: mdh (RIN69_02350).

[Further reactions]
* (S)-Malate <=> Pyruvate + CO2. (S)-Malate + NADP+ <=> Pyruvate + CO2 + NADPH + H+ (R00216, EC 1.1.1.40). Catalysed by malate dehydrogenase (oxaloacetate-decarboxylating)(NADP+): maeB (RIN69_16350).
* Pyruvate <=> Phosphoenolpyruvate. ATP + Pyruvate + H2O <=> AMP + Phosphoenolpyruvate + Orthophosphate (R00199, EC 2.7.9.2). Catalysed by pyruvate, water dikinase: ppsA (RIN69_10595).
* Phosphoenolpyruvate => Pyruvate. ATP + Pyruvate <=> ADP + Phosphoenolpyruvate (R00200, EC 2.7.1.40). Catalysed by pyruvate kinase: pykF (RIN69_10685), pyk (RIN69_13265).
* Acetyl phosphate => Acetate. Acetyl phosphate + H2O <=> Acetate + Orthophosphate (R00317, EC 3.6.1.7). Catalysed by acylphosphatase: yccX (RIN69_08515).
* Acetyl-CoA + Formate <=> Pyruvate. Acetyl-CoA + Formate <=> CoA + Pyruvate (R00212, EC 2.3.1.54). Catalysed by formate C-acetyltransferase: pflB (RIN69_08240).
* Acetate <=> Acetyl adenylate. ATP + Acetate <=> Diphosphate + Acetyl adenylate (R00316, EC 6.2.1.1). Catalysed by acetyl-CoA synthetase: acs (RIN69_20470).
* Acetyl adenylate <=> Acetyl-CoA. Acetyl adenylate + CoA <=> AMP + Acetyl-CoA (R00236, EC 6.2.1.1). Catalysed by acetyl-CoA synthetase: acs.
* Acetyl-CoA => (S)-Malate. (S)-Malate + CoA <=> Acetyl-CoA + H2O + Glyoxylate (R00472, EC 2.3.3.9). Catalysed by malate synthase: aceB (RIN69_20850).
* (S)-Malate <=> Pyruvate. (S)-Malate + NAD+ <=> Pyruvate + CO2 + NADH + H+ (R00214, EC 1.1.1.38). Catalysed by malate dehydrogenase (oxaloacetate-decarboxylating): RIN69_15035.
* Pyruvate => Acetate. Pyruvate + Ubiquinone + H2O <=> Acetate + Ubiquinol + CO2 (R03145, EC 1.2.5.1). Catalysed by pyruvate dehydrogenase (quinone): poxB (RIN69_08145).
* Acetyl-CoA => Malonyl-CoA. ATP + Acetyl-CoA + HCO3- <=> ADP + Orthophosphate + Malonyl-CoA (R00742, EC 6.4.1.2). Catalysed by acetyl-CoA carboxylase, biotin carboxylase subunit: accC (RIN69_02235); acetyl-CoA carboxylase carboxyl transferase subunit alpha: accA (RIN69_04625); acetyl-CoA carboxylase carboxyl transferase subunit beta: accD (RIN69_15690); acetyl-CoA carboxylase biotin carboxyl carrier protein: accB (RIN69_02240).
* Acetyl-CoA => alpha-Isopropylmalate. alpha-Isopropylmalate + CoA <=> Acetyl-CoA + 3-Methyl-2-oxobutanoic acid + H2O (R01213, EC 2.3.3.13). Catalysed by 2-isopropylmalate synthase: leuA (RIN69_04065), leuA (RIN69_20435).
* Pyruvate <=> (R)-Lactate. (R)-Lactate + Quinone <=> Pyruvate + Hydroquinone (R11591, EC 1.1.5.12). Catalysed by D-lactate dehydrogenase (quinone): dld (RIN69_07710), dld (RIN69_09715).
* (R)-Lactate <=> Pyruvate. (R)-Lactate + NAD+ <=> Pyruvate + NADH + H+ (R00704, EC 1.1.1.28). Catalysed by D-lactate dehydrogenase (quinone): dld; D-lactate dehydrogenase: RIN69_12070.
* Oxaloacetate <=> Phosphoenolpyruvate. ATP + Oxaloacetate <=> ADP + Phosphoenolpyruvate + CO2 (R00341, EC 4.1.1.49). Catalysed by phosphoenolpyruvate carboxykinase (ATP): pckA (RIN69_01585).
* Phosphoenolpyruvate => Pyruvate. Nucleoside triphosphate + Pyruvate <=> NDP + Phosphoenolpyruvate (R02320, EC 2.7.1.40). Catalysed by pyruvate kinase: pykF, pyk.
* (S)-Malate <=> Fumarate. (S)-Malate <=> Fumarate + H2O (R01082, EC 4.2.1.2). Catalysed by fumarate hydratase, class II: fumC (RIN69_11095).
* (S)-Malate <=> Oxaloacetate. (S)-Malate + FAD <=> Oxaloacetate + FADH2 (R01257, EC 1.1.5.4). Catalysed by malate dehydrogenase (quinone): RIN69_00635.
* (S)-Lactate => Pyruvate. (S)-Lactate + 2 Ferricytochrome c <=> Pyruvate + 2 Ferrocytochrome c + 2 H+ (R00196, EC 1.1.2.3). Catalysed by L-lactate dehydrogenase (cytochrome): lldD (RIN69_09925).
* Ethanol <=> Acetaldehyde. Ethanol + NADP+ <=> Acetaldehyde + NADPH + H+ (R00746, EC 1.1.1.2). Catalysed by alcohol/geraniol dehydrogenase (NADP+): RIN69_01140; alcohol dehydrogenase (NADP+): RIN69_14315, RIN69_20600.
* Acetaldehyde <=> Acetyl-CoA. Acetaldehyde + CoA + NAD+ <=> Acetyl-CoA + NADH + H+ (R00228, EC 1.2.1.10). Catalysed by acetaldehyde dehydrogenase / alcohol dehydrogenase: adhE (RIN69_12675).
* Acetaldehyde <=> Acetate. Acetaldehyde + NADP+ + H2O <=> Acetate + NADPH + H+ (R00711, EC 1.2.1.-). Catalysed by aldehyde dehydrogenase: RIN69_09880.
* Ethanol <=> Acetaldehyde. Ethanol + NAD+ <=> Acetaldehyde + NADH + H+ (R00754, EC 1.1.1.1). Catalysed by S-(hydroxymethyl)glutathione dehydrogenase / alcohol dehydrogenase: RIN69_15085; acetaldehyde dehydrogenase / alcohol dehydrogenase: adhE.
* (R)-S-Lactoylglutathione => (R)-Lactate. (R)-S-Lactoylglutathione + H2O <=> Glutathione + (R)-Lactate (R01736, EC 3.1.2.6). Catalysed by hydroxyacylglutathione hydrolase: gloB (RIN69_04790), RIN69_08345.
* (R)-Lactaldehyde <=> Methylglyoxal. (R)-Lactaldehyde + NAD+ <=> Methylglyoxal + NADH + H+ (R02527, EC 1.1.1.79). Catalysed by glyoxylate/hydroxypyruvate reductase: ghrA (RIN69_09840).
* Methylglyoxal => Pyruvate. Methylglyoxal + NAD+ + H2O <=> Pyruvate + NADH + H+ (R00203, EC 1.2.1.22). Catalysed by lactaldehyde dehydrogenase / glycolaldehyde dehydrogenase: aldA (RIN69_11830).
* (S)-Lactaldehyde => (S)-Lactate. (S)-Lactaldehyde + NAD+ + H2O <=> (S)-Lactate + NADH + H+ (R01446, EC 1.2.1.22). Catalysed by lactaldehyde dehydrogenase / glycolaldehyde dehydrogenase: aldA.
* (R)-S-Lactoylglutathione <=> Methylglyoxal. (R)-S-Lactoylglutathione <=> Glutathione + Methylglyoxal (R02530, EC 4.4.1.5). Catalysed by lactoylglutathione lyase: gloA (RIN69_10760).

[Other genes on the map]
* ghrB (RIN69_00085): glyoxylate/hydroxypyruvate reductase GhrB [K00090; EC 1.1.1.79, 1.1.1.81, 1.1.1.215]
* RIN69_12865: fumarylacetoacetate hydrolase family protein [K29029; EC 5.3.2.2]
* RIN69_20410: cytochrome c [K06150; EC 1.1.99.3]

[Modules complete in this genome]
* Phosphate acetyltransferase-acetate kinase pathway, acetyl-CoA => acetate (M00579)
* CAM (Crassulacean acid metabolism), dark (M00168)
* Pyruvate oxidation, pyruvate => acetyl-CoA (M00307)
